# Pyrimidine metabolism - Exiguobacterium sp. U13-1
KEGG pathway exu00240
Organism: Exiguobacterium sp. U13-1 (Prokaryotes > Bacteria > Bacilli > Exiguobacterium)
Genes are placed on KEGG's reference pathway by orthology. The organism may not use every step.
Class: Metabolism > Nucleotide metabolism

Pyrimidine ribonucleotide biosynthesis, UMP => UDP/UTP,CDP/CTP (module M00052, complete in this genome):
1) UMP <=> UDP. ATP + UMP <=> ADP + UDP (R00158, EC 2.7.4.22). Catalysed by uridylate kinase: ESP131_12575.
2) UDP <=> UTP. ATP + UDP <=> ADP + UTP (R00156, EC 2.7.4.6). Catalysed by nucleoside-diphosphate kinase: ESP131_12310.
3) UTP => CTP. ATP + UTP + Ammonia <=> ADP + Orthophosphate + CTP (R00571, EC 6.3.4.2). Catalysed by CTP synthase: ESP131_00585. Alternatively: ATP + UTP + L-Glutamine + H2O <=> ADP + Orthophosphate + CTP + L-Glutamate (R00573, EC 6.3.4.2). Catalysed by CTP synthase: ESP131_00585.
4) CTP <=> CDP. ATP + CDP <=> ADP + CTP (R00570, EC 2.7.4.6). Catalysed by nucleoside-diphosphate kinase: ESP131_12310.

Deoxyribonucleotide biosynthesis, ADP/GDP/CDP/UDP => dATP/dGTP/dCTP/dUTP (module M00053, complete in this genome):
1) ADP => dADP. dADP + Thioredoxin disulfide + H2O <=> Thioredoxin + ADP (R02017, EC 1.17.4.1). Catalysed by ribonucleoside-diphosphate reductase alpha chain: ESP131_14775; ribonucleoside-diphosphate reductase beta chain: ESP131_14765.
2) dADP => dATP. ATP + dADP <=> ADP + dATP (R01137, EC 2.7.4.6). Catalysed by nucleoside-diphosphate kinase: ESP131_12310.
3) New starting compound: GDP => dGDP. dGDP + Thioredoxin disulfide + H2O <=> GDP + Thioredoxin (R02019, EC 1.17.4.1). Catalysed by ribonucleoside-diphosphate reductase alpha chain: ESP131_14775; ribonucleoside-diphosphate reductase beta chain: ESP131_14765.
4) dGDP => dGTP. ATP + dGDP <=> ADP + dGTP (R01857, EC 2.7.4.6). Catalysed by nucleoside-diphosphate kinase: ESP131_12310.
5) New starting compound: CDP => dCDP. dCDP + Thioredoxin disulfide + H2O <=> Thioredoxin + CDP (R02024, EC 1.17.4.1). Catalysed by ribonucleoside-diphosphate reductase alpha chain: ESP131_14775; ribonucleoside-diphosphate reductase beta chain: ESP131_14765.
6) dCDP <=> dCTP. ATP + dCDP <=> ADP + dCTP (R02326, EC 2.7.4.6). Catalysed by nucleoside-diphosphate kinase: ESP131_12310.
7) New starting compound: UDP => dUDP. dUDP + Thioredoxin disulfide + H2O <=> Thioredoxin + UDP (R02018, EC 1.17.4.1). Catalysed by ribonucleoside-diphosphate reductase alpha chain: ESP131_14775; ribonucleoside-diphosphate reductase beta chain: ESP131_14765.
8) dUDP <=> dUTP. ATP + dUDP <=> ADP + dUTP (R02331, EC 2.7.4.6). Catalysed by nucleoside-diphosphate kinase: ESP131_12310.

De novo pyrimidine biosynthesis, glutamine (+ PRPP) => UMP (module M00051, partly present):
1) L-Glutamine => Carbamoyl phosphate. 2 ATP + L-Glutamine + HCO3- + H2O <=> 2 ADP + Orthophosphate + L-Glutamate + Carbamoyl phosphate (R00575, EC 6.3.5.5). Catalysed by carbamoyl-phosphate synthase large subunit: ESP131_13045, ESP131_05435, ESP131_16195; carbamoyl-phosphate synthase small subunit: ESP131_13050, ESP131_05430.
2) Carbamoyl phosphate => N-Carbamoyl-L-aspartate. Carbamoyl phosphate + L-Aspartate <=> Orthophosphate + N-Carbamoyl-L-aspartate (R01397, EC 2.1.3.2). Catalysed by aspartate carbamoyltransferase catalytic subunit: ESP131_13060.
3) N-Carbamoyl-L-aspartate <=> (S)-Dihydroorotate. (S)-Dihydroorotate + H2O <=> N-Carbamoyl-L-aspartate (R01993, EC 3.5.2.3). Catalysed by dihydroorotase: ESP131_13055.
4) (S)-Dihydroorotate <=> Orotate. (S)-Dihydroorotate + NAD+ <=> Orotate + H+ + NADH (R01869, EC 1.3.1.14). Catalysed by dihydroorotate dehydrogenase electron transfer subunit: ESP131_13040; dihydroorotate dehydrogenase (NAD+) catalytic subunit: ESP131_13035.
5) Orotate + 5-Phospho-alpha-D-ribose 1-diphosphate <=> Orotidine 5'-phosphate. Orotidine 5'-phosphate + Diphosphate <=> Orotate + 5-Phospho-alpha-D-ribose 1-diphosphate (R01870, EC 2.4.2.10). Catalysed by orotate phosphoribosyltransferase: ESP131_13025.
6) Orotidine 5'-phosphate => UMP. Orotidine 5'-phosphate <=> UMP + CO2 (R00965, EC 4.1.1.23). Catalysed by orotidine-5'-phosphate decarboxylase: ESP131_13030.

Pyrimidine deoxyribonucleotide biosynthesis, UDP => dTTP (module M00938, partly present):
1) UDP => dUDP. Reaction R02018 (ESP131_14775, ESP131_14765), as in step 7 of module M00053.
2) dUDP <=> dUTP. Reaction R02331 (ESP131_12310), as in step 8 of module M00053.
3) dUTP => dUMP. Reaction R02100. No gene is listed for this step.
4) dUMP => dTMP. dUMP + 5,10-Methylenetetrahydrofolate <=> Dihydrofolate + dTMP (R02101, EC 2.1.1.45). Catalysed by thymidylate synthase: ESP131_12020.
5) dTMP => dTDP. ATP + dTMP <=> ADP + dTDP (R02094, EC 2.7.4.9). Catalysed by dTMP kinase: ESP131_02430.
6) dTDP <=> dTTP. ATP + dTDP <=> ADP + dTTP (R02093, EC 2.7.4.6). Catalysed by nucleoside-diphosphate kinase: ESP131_12310.

Further reactions:
- Uracil => UMP. UMP + Diphosphate <=> Uracil + 5-Phospho-alpha-D-ribose 1-diphosphate (R00966, EC 2.4.2.9). Catalysed by uracil phosphoribosyltransferase: ESP131_00335; pyrimidine operon attenuation protein / uracil phosphoribosyltransferase: ESP131_13070.
- UMP => Uridine. UMP + H2O <=> Uridine + Orthophosphate (R00963, EC 3.1.3.5). Catalysed by 5'-nucleotidase: ESP131_14945.
- Uridine => UMP. ATP + Uridine <=> ADP + UMP (R00964, EC 2.7.1.48). Catalysed by uridine kinase: ESP131_13660.
- Uridine => UMP. UTP + Uridine <=> UDP + UMP (R00967). Catalysed by uridine kinase: ESP131_13660.
- Uridine => UMP. GTP + Uridine <=> GDP + UMP (R00968, EC 2.7.1.48). Catalysed by uridine kinase: ESP131_13660.
- Uridine => UMP. ITP + Uridine <=> IDP + UMP (R00970). Catalysed by uridine kinase: ESP131_13660.
- Uridine <=> Uracil. Uridine + Orthophosphate <=> Uracil + alpha-D-Ribose 1-phosphate (R01876, EC 2.4.2.2). Catalysed by pyrimidine-nucleoside phosphorylase: deoA (ESP131_07630).
- Uridine => UMP. dGTP + Uridine <=> dGDP + UMP (R01880). Catalysed by uridine kinase: ESP131_13660.
- Uridine => UMP. dTTP + Uridine <=> dTDP + UMP (R02097). Catalysed by uridine kinase: ESP131_13660.
- Uridine => UMP. dCTP + Uridine <=> dCDP + UMP (R02327). Catalysed by uridine kinase: ESP131_13660.
- Uridine => UMP. dUTP + Uridine <=> dUDP + UMP (R02332). Catalysed by uridine kinase: ESP131_13660.
- dUMP => dUDP. ATP + dUMP <=> ADP + dUDP (R02098, EC 2.7.4.9). Catalysed by dTMP kinase: ESP131_02430.
- dUMP => Deoxyuridine. dUMP + H2O <=> Deoxyuridine + Orthophosphate (R02102, EC 3.1.3.5). Catalysed by 5'-nucleotidase: ESP131_14945.
- Deoxyuridine => dUMP. ATP + Deoxyuridine <=> ADP + dUMP (R02099, EC 2.7.1.21). Catalysed by thymidine kinase: ESP131_00500.
- Deoxyuridine <=> Uracil. Deoxyuridine + Orthophosphate <=> Uracil + 2-Deoxy-D-ribose 1-phosphate (R02484, EC 2.4.2.2). Catalysed by pyrimidine-nucleoside phosphorylase: deoA.
- dTMP => Thymidine. dTMP + H2O <=> Thymidine + Orthophosphate (R01569, EC 3.1.3.5). Catalysed by 5'-nucleotidase: ESP131_14945.
- Thymidine => dTMP. ATP + Thymidine <=> ADP + dTMP (R01567, EC 2.7.1.21). Catalysed by thymidine kinase: ESP131_00500.
- Thymidine <=> Thymine + 2-Deoxy-D-ribose 1-phosphate. Thymidine + Orthophosphate <=> Thymine + 2-Deoxy-D-ribose 1-phosphate (R01570, EC 2.4.2.2). Catalysed by pyrimidine-nucleoside phosphorylase: deoA.
- UTP => dUTP. UTP + Formate <=> dUTP + CO2 + H2O (R11635, EC 1.1.98.6). Catalysed by ribonucleoside-triphosphate reductase (formate): ESP131_07850.
- Cytosine <=> Cytidine. Cytidine + Orthophosphate <=> Cytosine + alpha-D-Ribose 1-phosphate (R02296, EC 2.4.2.2). Catalysed by pyrimidine-nucleoside phosphorylase: deoA.
- Cytidine => CMP. ATP + Cytidine <=> ADP + CMP (R00513, EC 2.7.1.48). Catalysed by uridine kinase: ESP131_13660.
- CMP => Cytidine. CMP + H2O <=> Cytidine + Orthophosphate (R00511, EC 3.1.3.5). Catalysed by 5'-nucleotidase: ESP131_14945.
- Cytidine => CMP. UTP + Cytidine <=> UDP + CMP (R00516). Catalysed by uridine kinase: ESP131_13660.
- CMP <=> CDP. ATP + CMP <=> ADP + CDP (R00512, EC 2.7.4.25). Catalysed by CMP/dCMP kinase: ESP131_12360.
- dCMP => dUMP. dCMP + H2O <=> dUMP + Ammonia (R01663, EC 3.5.4.12). Catalysed by dCMP deaminase: ESP131_12070.
- dCMP => Deoxycytidine. dCMP + H2O <=> Deoxycytidine + Orthophosphate (R01664, EC 3.1.3.5). Catalysed by 5'-nucleotidase: ESP131_14945.
- Deoxycytidine => dCMP. ATP + Deoxycytidine <=> ADP + dCMP (R01666, EC 2.7.1.74). Catalysed by deoxyadenosine/deoxycytidine kinase: ESP131_02295.
- dCMP <=> dCDP. ATP + dCMP <=> ADP + dCDP (R01665, EC 2.7.4.25). Catalysed by CMP/dCMP kinase: ESP131_12360.
- 2'-Deoxy-5-hydroxymethylcytidine-5'-diphosphate => 2'-Deoxy-5-hydroxymethylcytidine-5'-triphosphate. 2'-Deoxy-5-hydroxymethylcytidine-5'-diphosphate + ATP <=> 2'-Deoxy-5-hydroxymethylcytidine-5'-triphosphate + ADP (R00139, EC 2.7.4.6). Catalysed by nucleoside-diphosphate kinase: ESP131_12310.
- Deoxycytidine => Deoxyuridine. Deoxycytidine + H2O <=> Deoxyuridine + Ammonia (R02485, EC 3.5.4.5). Catalysed by cytidine deaminase: ESP131_11275, ESP131_06735.
- Cytidine => CMP. GTP + Cytidine <=> GDP + CMP (R00517, EC 2.7.1.48). Catalysed by uridine kinase: ESP131_13660.
- Cytidine => CMP. dATP + Cytidine <=> dADP + CMP (R01548). Catalysed by uridine kinase: ESP131_13660.
- Cytidine => Uridine. Cytidine + H2O <=> Uridine + Ammonia (R01878, EC 3.5.4.5). Catalysed by cytidine deaminase: ESP131_11275, ESP131_06735.
- Cytidine => CMP. dGTP + Cytidine <=> dGDP + CMP (R02091). Catalysed by uridine kinase: ESP131_13660.
- Cytidine => CMP. dCTP + Cytidine <=> dCDP + CMP (R02371). Catalysed by uridine kinase: ESP131_13660.
- Cytidine => CMP. dUTP + Cytidine <=> dUDP + CMP (R02372). Catalysed by uridine kinase: ESP131_13660.
- CTP => dCTP. CTP + Formate <=> dCTP + CO2 + H2O (R11636, EC 1.1.98.6). Catalysed by ribonucleoside-triphosphate reductase (formate): ESP131_07850.
- 2',3'-Cyclic UMP => 3'-UMP. 2',3'-Cyclic UMP + H2O <=> 3'-UMP (R03538, EC 3.1.4.16). Catalysed by 2',3'-cyclic-nucleotide 2'-phosphodiesterase / 3'-nucleotidase: ESP131_08765; 2',3'-cyclic-nucleotide 2'-phosphodiesterase: ESP131_07755.
- 3'-UMP => Uridine. 3'-UMP + H2O <=> Uridine + Orthophosphate (R01877, EC 3.1.3.6). Catalysed by 2',3'-cyclic-nucleotide 2'-phosphodiesterase / 3'-nucleotidase: ESP131_08765.
- 2',3'-Cyclic CMP => 3'-CMP. 2',3'-Cyclic CMP + H2O <=> 3'-CMP (R03929, EC 3.1.4.16). Catalysed by 2',3'-cyclic-nucleotide 2'-phosphodiesterase / 3'-nucleotidase: ESP131_08765; 2',3'-cyclic-nucleotide 2'-phosphodiesterase: ESP131_07755.
- 3'-CMP => Cytidine. 3'-CMP + H2O <=> Cytidine + Orthophosphate (R02370, EC 3.1.3.6). Catalysed by 2',3'-cyclic-nucleotide 2'-phosphodiesterase / 3'-nucleotidase: ESP131_08765.

Modules complete in this genome:
- Pyrimidine ribonucleotide biosynthesis, UMP => UDP/UTP,CDP/CTP (M00052)
- Deoxyribonucleotide biosynthesis, ADP/GDP/CDP/UDP => dATP/dGTP/dCTP/dUTP (M00053)
